Pag.B09G000851.1.v3.1
Organism: Populus alba x Populus glandulosa

Receptors in cell-cell communication lists:
- Pag.A08G001071.1.v3.1: listed by PlantPhoneDB; from orthologs
- Pag.B08G001007.1.v3.1: listed by PlantPhoneDB; from orthologs